Glutathione biosynthesis in endosymbiont of Galathealinum brachiosum

Class: Sulfur metabolism. Proteins placed by automatic annotation (unreviewed entries).

Sub-pathway: glutathione from L-cysteine and L-glutamate
Step 1 of 2: glutamate--cysteine ligase (EC 6.3.2.2). Genes: gshA (DIZ80_09075, A0A370DDH4)
  L-cysteine + L-glutamate + ATP = gamma-L-glutamyl-L-cysteine + ADP + phosphate + H(+) [RHEA:13285]
Step 2 of 2: glutathione synthase (EC 6.3.2.3). Genes: gshB (DIZ80_11600, A0A370DDC0)
  gamma-L-glutamyl-L-cysteine + glycine + ATP = glutathione + ADP + phosphate + H(+) [RHEA:13557]
